A KEGG organism pathway
Organism: Allosphingosinicella flava (Prokaryotes > Bacteria > Alphaproteobacteria > Allosphingosinicella)
The steps and any description are KEGG's general ones. This genome's genes are matched to them by orthology.

## Reactions
  (2E)-5-Methylhexa-2,4-dienoyl-CoA => 3-Hydroxy-5-methylhex-4-enoyl-CoA. (2E)-5-Methylhexa-2,4-dienoyl-CoA + H2O <=> 3-Hydroxy-5-methylhex-4-enoyl-CoA (R08093, EC 4.2.1.17). Catalysed by enoyl-CoA hydratase: IC614_05500.
  cis-2-Methyl-5-isopropylhexa-2,5-dienoyl-CoA => 3-Hydroxy-2,6-dimethyl-5-methylene-heptanoyl-CoA. cis-2-Methyl-5-isopropylhexa-2,5-dienoyl-CoA + H2O <=> 3-Hydroxy-2,6-dimethyl-5-methylene-heptanoyl-CoA (R06411, EC 4.2.1.17). Catalysed by enoyl-CoA hydratase: IC614_05500.
  trans-2-Methyl-5-isopropylhexa-2,5-dienoyl-CoA => 3-Hydroxy-2,6-dimethyl-5-methylene-heptanoyl-CoA. trans-2-Methyl-5-isopropylhexa-2,5-dienoyl-CoA + H2O <=> 3-Hydroxy-2,6-dimethyl-5-methylene-heptanoyl-CoA (R06412, EC 4.2.1.17). Catalysed by enoyl-CoA hydratase: IC614_05500.

The pathway described above: Pinene, camphor and geraniol degradation - Allosphingosinicella flava
KEGG pathway sflv00907
Class: Metabolism > Metabolism of terpenoids and polyketides
